Organism: Beta vulgaris
Source: MapMan bin assignment (PLAZA 5.0)

Genes assigned to this bin (7):
EL10Ac1g00725 EL10Ac1g01669 EL10Ac2g02529 EL10Ac5g10528 EL10Ac5g12215 EL10Ac7g16484 EL10Ac8g18999

MapMan bin: Multi-process regulation > SnRK1-kinase regulatory system > SnRK1-interacting factor (FLZ)
Identifier: 27.3.3
Parent bin: Multi-process regulation > SnRK1-kinase regulatory system
